Organism: Gallus gallus

Inferred computationally, by protein orthology, from the curated human pathway; names of forms and residue numbers follow that pathway's proteins.

Steps, following the curated links (steps without a link are placed after those that make their inputs):

(1) BACH1 localizes to the nucleus
Reaction: BACH1 [cytosol] -> BACH1 [nucleoplasm]
References, PMID: 9544839
Next: step 2

(2) BACH1 binds MAFK
Reaction: BACH1 + MAFK -> BACH1:MAFK
Compartment: nucleoplasm
Where:
  BACH1:MAFK = complex of BACH1, MAFK
References, PMID: 8887638
Leads on, in another pathway, to: Hemes bind to BACH1:MAFK

(3) BACH1 gets shuttled out of the nucleus
Reaction: phospho-BACH1 [nucleoplasm] -> phospho-BACH1 [cytosol]
Activators (+): ROS [nucleoplasm]
Where:
  phospho-BACH1: with O4'-phospho-L-tyrosine at 483
  ROS = reactive oxygen species
References, PMID: 15855052, 19897490

Genes (2): BACH1, MAFK

Pathway: Regulation of BACH1 activity
Reactome R-GGA-9708530; GO: regulation of DNA-templated transcription (GO:0006355)

Parent pathway: KEAP1-NFE2L2 pathway

References, PMID: 20501657, 30370001